One subsystem of EMBL GEMs Agrococcus lahaulensis DSM 17612, a genome-scale metabolic model of Agrococcus lahaulensis DSM 17612: 8 reactions and 10 genes.
The model file names no subsystems; reactions are grouped by the subsystem or pathway that their identifiers have in BiGG, VMH, KEGG or MetaCyc, so a group may be only a fragment of its pathway.

- Acetate + ATP <-> Acetyl phosphate + ADP in the cytosol. Acetate kinase (EC 2.7.2.15), encoded by WP_026372608.1.
- Acetyl-CoA + Phosphate <-> Acetyl phosphate + CoA in the cytosol. Phosphotransacetylase (EC 2.3.1.8), encoded by WP_051222423.1.
- Acetate + ATP + CoA -> Acetyl-CoA + AMP + Diphosphate in the cytosol. Acetyl-CoA synthetase (EC 6.2.1.1), encoded by WP_026372599.1 or WP_026373137.1.
- Ethanol + NAD+ <-> Acetaldehyde + H+ + NADH in the cytosol. Alcohol dehydrogenase (ethanol) (EC 1.1.1.71), encoded by WP_026373093.1 or WP_026373671.1.
- FAD + L-Malate -> FADH2 + Oxaloacetate in the cytosol. (S)-Malate:(acceptor) oxidoreductase (EC 1.1.5.4), encoded by WP_026372604.1.
- Reduced glutathione + D-Lactaldehyde + NAD+ <-> H+ + (R)-S-Lactoylglutathione + NADH in the cytosol. D-Lactaldehyde NAD+ oxidoreductase (glutathione-formylating), no gene assigned.
- CoA + H+ + Pyruvate + Flavodoxin (oxidized) - obsolete -> Acetyl-CoA + CO2 + Flavodoxin (reduced) - obsolete in the cytosol. Pyruvate flavodoxin oxidoreductase (EC 1.2.7.-, 1.2.7.1), encoded by WP_026372692.1 and WP_051222583.1.
- H+ + Pyruvate -> Acetaldehyde + CO2 in the cytosol. Pyruvate decarboxylase (EC 4.1.1.1), encoded by WP_026372553.1.

Subsystem: Pyruvate metabolism